Pyruvate oxidation in Caenibius tardaugens NBRC 16725

Genome GCF_003860345.1 (Alphaproteobacteria); 7 of 10 orthologous groups present.

- AcoB, Pyruvate/2-oxoglutarate/acetoin dehydrogenase complex, dehydrogenase (E1) component, beta subunit (COG0022; EC 1.2.4.1): EGO55_RS06185 (WP_021690934.1, 336 aa), EGO55_RS06625 (WP_021690847.1, 337 aa), EGO55_RS06975 (WP_040717221.1, 334 aa), EGO55_RS19745 (WP_021691765.1, 454 aa)
- AceF, Pyruvate/2-oxoglutarate dehydrogenase complex, dihydrolipoamide acyltransferase (E2) component (COG0508; EC 2.3.1.12): EGO55_RS00985 (WP_021689114.1, 408 aa), EGO55_RS05625 (WP_124916732.1, 435 aa), EGO55_RS06180 (WP_021690935.1, 473 aa), EGO55_RS06620 (WP_021690848.1, 479 aa), EGO55_RS06980 (WP_021691513.1, 413 aa), EGO55_RS19395 (WP_124916823.1, 433 aa), EGO55_RS19745 (WP_021691765.1, 454 aa)
- PorA, Pyruvate:ferredoxin oxidoreductase or related 2-oxoacid:ferredoxin oxidoreductase, alpha subunit (COG0674; EC 1.2.7.1): EGO55_RS20435 (WP_021688928.1, 651 aa)
- PorB, Pyruvate:ferredoxin oxidoreductase or related 2-oxoacid:ferredoxin oxidoreductase, beta subunit (COG1013; EC 1.2.7.1): EGO55_RS20430 (WP_021688927.1, 338 aa)
- PorG, Pyruvate:ferredoxin oxidoreductase or related 2-oxoacid:ferredoxin oxidoreductase, gamma subunit (COG1014; EC 1.2.7.1): EGO55_RS13580 (WP_021690449.1, 1151 aa), EGO55_RS20435 (WP_021688928.1, 651 aa)
- AcoA, TPP-dependent pyruvate or acetoin dehydrogenase subunit alpha (COG1071; EC 1.2.4.1): EGO55_RS06190 (WP_021690933.1, 324 aa), EGO55_RS06630 (WP_021690846.1, 323 aa), EGO55_RS06970 (WP_040717224.1, 430 aa), EGO55_RS19750 (WP_021691764.1, 365 aa)
- AceE, Pyruvate dehydrogenase complex, dehydrogenase (E1) component (COG2609; EC 1.2.4.1): EGO55_RS05630 (WP_283234547.1, 777 aa)
Not found in this genome: PorD (COG1144), PflD (COG1882), PDC1 (COG3961)
